# alpha-Linolenic acid metabolism - Sphingobacterium faecium
KEGG pathway sfae00592
Organism: Sphingobacterium faecium (Prokaryotes > Bacteria > Bacteroidota > Sphingobacterium)
Projected from a reference pathway through KEGG orthologs, so not all of it need apply to this organism.
Class: Metabolism > Lipid metabolism

## Reactions
3-Oxo-OPC8-CoA => OPC6-CoA. OPC6-CoA + Acetyl-CoA <=> CoA + 3-Oxo-OPC8-CoA (R07891, EC 2.3.1.16). Catalysed by acetyl-CoA acyltransferase: MUK51_20880.
3-Oxo-OPC6-CoA => OPC4-CoA. OPC4-CoA + Acetyl-CoA <=> CoA + 3-Oxo-OPC6-CoA (R07895, EC 2.3.1.16). Catalysed by acetyl-CoA acyltransferase: MUK51_20880.
3-Oxo-OPC4-CoA => (+)-7-Isojasmonic acid CoA. (+)-7-Isojasmonic acid CoA + Acetyl-CoA <=> CoA + 3-Oxo-OPC4-CoA (R07899, EC 2.3.1.16). Catalysed by acetyl-CoA acyltransferase: MUK51_20880.
